EMBL GEMs Caballeronia glathei DSM 50014: NAD Metabolism
Organism: Caballeronia glathei DSM 50014
4 reactions and 4 genes.
The model file names no subsystems; reactions are grouped by the subsystem or pathway that their identifiers have in BiGG, VMH, KEGG or MetaCyc, so a group may be only a fragment of its pathway.

- ATP + Deamino-NAD+ + L-Glutamine + H2O => AMP + L-Glutamate + H+ + NAD+ + Diphosphate in the cytosol. Nicotinate-mononucleotide adenylyltransferase (EC 6.3.5.1), encoded by WP_035929911.1 or WP_035931098.1 or WP_035941151.1.
- H2O + NMN => Phosphate + N Ribosylnicotinamide C11H15N2O5 in the cytosol. Nicotinamide ribonucleotide phosphohydrolase (EC 3.1.3.5), encoded by WP_035941241.1.
- ATP + Nicotinate D-ribonucleoside => ADP + H+ + Nicotinate D-ribonucleotide in the cytosol. Nicotinate D-ribonucleotide synthase (ATP) (EC 2.7.1.173), encoded by WP_035941241.1.
- H2O + Nicotinate D-ribonucleotide => Phosphate + Nicotinate D-ribonucleoside in the cytosol. 5'-nucleotidase (EC 3.1.3.5), no gene assigned.